EMBL GEMs Micavibrio aeruginosavorus ARL 13: Transport, Outer Membrane Porin
Organism: Micavibrio aeruginosavorus ARL 13
33 reactions and 3 genes.
The model file names no subsystems; reactions are grouped by the subsystem or pathway that their identifiers have in BiGG, VMH, KEGG or MetaCyc, so a group may be only a fragment of its pathway.

reaction | equation | compartment | EC | gene rule | PMID
2PGtex: D Glycerate 2 phosphate transport via diffusion extracellular to periplasm | D-Glycerate 2-phosphate [extracellular space] <-> D-Glycerate 2-phosphate [periplasm] | several | - | WP_014103498.1 | -
3PGtex: 3 Phospho D glycerate transport via diffusion extracellular to periplasm | 3-Phospho-D-glycerate [extracellular space] <-> 3-Phospho-D-glycerate [periplasm] | several | - | WP_014103498.1 | -
ACONCtex: Cisaconitat transport via diffusion extracellular to periplasm | Cis-Aconitate [extracellular space] <-> Cis-Aconitate [periplasm] | several | - | WP_014103498.1 | -
AIRStex: Aminoimidazole riboside transport via diffusion extracellular to periplasm | Aminoimidazole-riboside [extracellular space] <-> Aminoimidazole-riboside [periplasm] | several | - | WP_014103498.1 | -
ALAALAtex: D-alanyl-D-alanine (DalaDala) transport via diffusion (extracellular to periplasm) | D-Alanyl-D-alanine [extracellular space] <-> D-Alanyl-D-alanine [periplasm] | several | - | - | -
ANHGMtex: GlcNAc-anhMurNAc transport via diffusion (extracellular to periplasm) | N-Acetyl-D-glucosamine(anhydrous)N-Acetylmuramic acid [extracellular space] <-> N-Acetyl-D-glucosamine(anhydrous)N-Acetylmuramic acid [periplasm] | several | - | - | -
ASO3tex: Arsenite transport via diffusion (extracellular to periplasm) | Arsenite [extracellular space] <-> Arsenite [periplasm] | several | - | - | -
ASPtex: L-aspartate transport via diffusion (extracellular to periplasm) | L-Aspartate [extracellular space] <-> L-Aspartate [periplasm] | several | - | - | -
CLBtex: Cellobiose transport transport via diffusion extracellular to periplasm | Cellobiose [extracellular space] <-> Cellobiose [periplasm] | several | - | WP_014103498.1 | -
CLBtpp: Cellobiose transport via permease | Cellobiose [periplasm] -> Cellobiose [cytosol] | several | - | - | -
CUtex: Copper (Cu+1) transport via diffusion (extracellular to periplasm) | Cu+ [extracellular space] <-> Cu+ [periplasm] | several | - | - | -
CYStex: L-cysteine transport via diffusion (extracellular to periplasm) | L-Cysteine [extracellular space] <-> L-Cysteine [periplasm] | several | - | - | -
DALAtex: D-Alanine transport via diffusion (extracellular to periplasm) | D-Alanine [extracellular space] <-> D-Alanine [periplasm] | several | - | - | -
DARBtex: D-arabinose transport via diffusion (extracellular to periplasm) | D Arabinose [extracellular space] <-> D Arabinose [periplasm] | several | - | WP_014103498.1 | -
DRIBtex: Deoxyribose transport via diffusion extracellular to periplasm | Deoxyribose [extracellular space] <-> Deoxyribose [periplasm] | several | - | WP_014103498.1 | -
FALDtex: Formaldehyde transport via diffusion (extracellular to periplasm) | Formaldehyde [extracellular space] <-> Formaldehyde [periplasm] | several | - | - | -
FOAMtex: Formamide transport via diffusion extracellular to periplasm | Formamide [extracellular space] <-> Formamide [periplasm] | several | - | WP_014103498.1 | -
FRUtex: D-fructose transport via diffusion (extracellular to periplasm) | D-Fructose [extracellular space] <-> D-Fructose [periplasm] | several | - | - | -
GALtex: D-galactose transport via diffusion (extracellular to periplasm) | D-Galactose [extracellular space] <-> D-Galactose [periplasm] | several | - | - | -
GLCNtex: D-gluconate transport via diffusion (extracellular to periplasm) | D-Gluconate [extracellular space] <-> D-Gluconate [periplasm] | several | - | - | -
GLYCLTtex: Glycolate transport via diffusion (extracellular to periplasm) | Glycolate [extracellular space] <-> Glycolate [periplasm] | several | - | - | -
H2Otex: H2O transport via diffusion (extracellular to periplasm) | H2O [extracellular space] <-> H2O [periplasm] | several | - | WP_014102077.1 or WP_014102508.1 (can also be spontaneous) | -
HG2tex: Mercury (Hg+2) transport via diffusion (extracellular to periplasm) | Hg2+ [extracellular space] <-> Hg2+ [periplasm] | several | - | - | -
ICITtex: Citrate transport via diffusion extracellular to periplasm | Isocitrate [extracellular space] <-> Isocitrate [periplasm] | several | - | WP_014103498.1 | -
LCTStex: Lactose transport via diffusion (extracellular to periplasm) | Lactose [extracellular space] <-> Lactose [periplasm] | several | - | - | -
MELIBtex: Melibiose transport via diffusion (extracellular to periplasm) | Melibiose [extracellular space] <-> Melibiose [periplasm] | several | - | - | -
NH4tex: Ammonia transport via diffusion (extracellular to periplasm) | Ammonium [extracellular space] <-> Ammonium [periplasm] | several | - | none (spontaneous) | -
OAAtex: Oxaloacetate transport via diffusion extracellular to periplasm | Oxaloacetate [extracellular space] <-> Oxaloacetate [periplasm] | several | 5.3.2.2 | WP_014103498.1 | -
PROGLYtex: L-Prolinylglycine transport via diffusion (extracellular to periplasm) | L-Prolinylglycine [extracellular space] <-> L-Prolinylglycine [periplasm] | several | - | - | -
RAFFtex: Raffinose transport transport via diffusion extracellular to periplasm | Raffinose [extracellular space] <-> Raffinose [periplasm] | several | - | WP_014103498.1 | -
SO4tex: Sulfate transport via diffusion (extracellular to periplasm) | Sulfate [extracellular space] <-> Sulfate [periplasm] | several | - | - | -
TETtex: Tetrathionate transport via diffusion extracellular to periplasm | Tetrathionate [extracellular space] <-> Tetrathionate [periplasm] | several | - | WP_014103498.1 | -
TSULtex: Thiosulfate transport via diffusion (extracellular to periplasm) | Thiosulfate [extracellular space] <-> Thiosulfate [periplasm] | several | - | - | -